Organism: Desulfosarcina widdelii. Proteins placed by automatic annotation (unreviewed entries).

Other members. Genes: DSCW_24430 (A0A5K7Z029), DSCW_27310 (A0A5K7ZA32)

Pathway: methylamine degradation (one-carbon metabolism) in Desulfosarcina widdelii.
